16bestgem Undaria pinnatifida: toxoflavin biosynthesis
Organism: Undaria pinnatifida
4 reactions and 9 genes.

1. GTP 7,8-8,9-dihydrolase (pyrophosphate-forming)
   4 H2O + GTP => 3 H+ + 2 phosphate + 2,5-diamino-6-(5-phospho-D-ribosylamino)pyrimidin-4(3H)-one + formate  (cytosol)
   Genes: (UNPIN0459CG0140) or (UNPIN0369CG0160) or (UNPIN0103CG0050) or (UNPIN0021CG0510) or (UNPIN2002CG0020 and UNPIN0123CG0210) or (UNPIN0347CG0060)

2. 2,5-Diamino-6-hydroxy-4-(5-phosphoribosylamino)-pyrimidine
   H+ + H2O + 2,5-diamino-6-(5-phospho-D-ribosylamino)pyrimidin-4(3H)-one => ammonium + 5-amino-6-(5-phospho-D-ribosylamino)uracil  (cytosol)
   Genes: (UNPIN2002CG0020 and UNPIN0123CG0210) or (UNPIN0103CG0050) or (UNPIN0789CG0020)

3. 5-amino-6-(5-phosphoribitylamino)uracil:NADP+ 1'-oxidoreductase
   5-amino-6-(5-phospho-D-ribosylamino)uracil + NADPH + H+ => 5-amino-6-(5-phospho-D-ribitylamino)uracil + NADP+  (cytosol)
   Genes: (UNPIN0103CG0050) or (UNPIN2002CG0020 and UNPIN0123CG0210) or (UNPIN0789CG0020)

4. pyrimidine phosphatase
   5-amino-6-(5-phospho-D-ribitylamino)uracil + H2O => 5-amino-6-(D-ribitylamino)uracil + phosphate  (cytosol)
   Genes: UNPIN0004CG0580

Genes: UNPIN0459CG0140, UNPIN0369CG0160, UNPIN0103CG0050, UNPIN0021CG0510, UNPIN2002CG0020, UNPIN0123CG0210, UNPIN0347CG0060, UNPIN0789CG0020, UNPIN0004CG0580